One subsystem of Hypericibacter-adhaerens (paromita98/RECONSTRUCTION-OF-GENOME-SCALE-METABOLIC-MODEL), a genome-scale metabolic model of Hypericibacter adhaerens: 21 reactions.

reaction | equation | compartment | EC | gene rule | PMID
UDPglucuronate beta-D-glucuronosyltransferase(acceptor-unspecific) | UDPglucuronate + Estrone <=> UDP + Estrone glucuronide | cytosol | 2.4.1.17 | - | -
UDPglucuronate beta-D-glucuronosyltransferase(acceptor-unspecific) | 2 H+ + 2 UDPglucuronate + Bilirubin => 2 UDP + Bilirubin-bisglucuronoside | cytosol | 2.4.1.17 | - | -
UDPglucuronate beta-D-glucuronosyltransferase(acceptor-unspecific) | UDPglucuronate + Androsterone <=> UDP + Androsterone glucuronide | cytosol | 2.4.1.17 | - | -
17beta-hydroxysteroid UDP-glucuronosyltransferase | UDPglucuronate + Testosterone <=> UDP + Testosterone glucuronide | cytosol | 2.4.1.17 | - | -
rxn02078 | H+ + UDPglucuronate + Tretin M => UDP + Retinoyl glucuronide | cytosol | 2.4.1.17 | - | -
UDPglucuronate beta-D-glucuronosyltransferase(acceptor-unspecific) | UDPglucuronate + Estradiol <=> UDP + Estradiol-17beta 3-glucuronide | cytosol | 2.4.1.17 | - | -
UDPglucuronate beta-D-glucuronosyltransferase(acceptor-unspecific) | UDPglucuronate + Etiocholan-3alpha-ol-17-one <=> UDP + Etiocholan-3alpha-ol-17-one 3-glucuronide | cytosol | 2.4.1.17 | - | -
UDPglucuronate beta-D-glucuronosyltransferase(acceptor-unspecific) | UDPglucuronate + 2-Methoxyestrone <=> UDP + 2-Methoxyestrone 3-glucuronide | cytosol | 2.4.1.17 | - | -
UDPglucuronate beta-D-glucuronosyltransferase(acceptor-unspecific) | UDPglucuronate + 2-Methoxyestradiol-17beta <=> UDP + 2-Methoxy-estradiol-17beta 3-glucuronide | cytosol | 2.4.1.17 | - | -
UDPglucuronate beta-D-glucuronosyltransferase(acceptor-unspecific) | UDPglucuronate + Estriol <=> UDP + 16-Glucuronide-estriol | cytosol | 2.4.1.17 | - | -
UDP-glucuronate beta-D-glucuronosyltransferase | UDPglucuronate + Trichloroethanol <=> UDP + Urochloralic acid | cytosol | 2.4.1.17 | - | -
3'-Phosphoadenylylsulfate:phenol sulfotransferase | 3-phosphoadenylylsulfate + Phenol => H+ + Adenosine 3-5-bisphosphate + Arylsulfate | cytosol | 2.8.2.1 | - | -
rxn11787 | UDPglucuronate + SN-38 <=> UDP + SN-38G | cytosol | 2.4.1.17 | - | -
rxn11789 | UDPglucuronate + Codeine <=> UDP + Codeine-6-glucuronide | cytosol | 2.4.1.17 | - | -
rxn11790 | UDPglucuronate + Morphine <=> UDP + Morphine-3-glucuronide | cytosol | 2.4.1.17 | - | -
rxn11791 | UDPglucuronate + Morphine <=> UDP + Morphine-6-glucuronide | cytosol | 2.4.1.17 | - | -
UDPglucuronate beta-D-glucuronosyltransferase (acceptor-unspecific) | UDPglucuronate + ROH <=> UDP + Glucuronide | cytosol | 2.4.1.17 | - | -
UDP-glucuronate glucuronohydrolase | H2O + UDPglucuronate => UDP + Glucuronate | cytosol | 2.4.1.17 | - | -
UDP-glucuronate glucuronohydrolase | H2O + UDPglucuronate => UDP + beta-D-Glucuronic acid | cytosol | 2.4.1.17 | - | -
R09426 | UDPglucuronate + 4-(Methylnitrosamino)-1-(3-pyridyl)-1-butanol <=> UDP + 4-(Methylnitrosamino)-1-(3-pyridyl)-1-butanol glucuronide | cytosol | 2.4.1.17 | - | -
R09427 | H+ + UDPglucuronate + 4-(Methylnitrosamino)-1-(3-pyridyl)-1-butanol <=> UDP + NNAL-N-glucuronide | cytosol | 2.4.1.17 | - | -

Subsystem: melatonin degradation I